MapMan bin: RNA biosynthesis > RNA polymerase II-dependent transcription > transcription initiation > SNAP snRNA transcription factor complex > component SNAPC4
Species: Brassica oleracea
Database: MapMan bin assignment (PLAZA 5.0)
Identifier: 15.3.3.7.3
Parent bin: RNA biosynthesis > RNA polymerase II-dependent transcription > transcription initiation > SNAP snRNA transcription factor complex

Genes assigned to this bin (3):
- BolC1t01339H
- BolC5t33518H
- BolC5t33549H
